# RNA processing > organelle machinery > RNA modification > C-to-U RNA editing > PPR-type RNA editing factor activities > RNA editing factor (MEF22)

Organism: Helianthus annuus
Source: MapMan bin assignment (PLAZA 5.0)

Genes assigned to this bin (1):
- HanXRQChr15g0479331

Identifier: 16.11.3.3.4.17
Parent bin: RNA processing > organelle machinery > RNA modification > C-to-U RNA editing > PPR-type RNA editing factor activities
